Organism: Homo sapiens

Components:
- CLEC16A (Protein CLEC16A, UniProt Q2KHT3)
- WHAMM (WASP homolog-associated protein with actin, membranes and microtubules, UniProt Q8TF30)
- RAB39B (Ras-related protein Rab-39B, UniProt Q96DA2)
- OTUB2 (Ubiquitin thioesterase OTUB2, UniProt Q96DC9)
- EFHD1 (EF-hand domain-containing protein D1, UniProt Q9BUP0)

hu.MAP: huMAP3_09679.1
Evidence: machine learning method evidence used in automatic assertion (ECO:0008004)

Complex: Predicted complex CLEC16A-EFHD1-OTUB2-RAB39B and others
Complex Portal accession: CPX-23591